One subsystem of AGORA2 Lactobacillus mali KCTC 3596 DSM 20444, a genome-scale metabolic model of Lactobacillus mali KCTC 3596 DSM 20444, version 2.01: 12 reactions and 13 genes.
Reactions are grouped by the subsystem they have in other AGORA2 strains.

- D-Fructose 1-phosphate <=> Dihydroxyacetone phosphate + D-Glyceraldehyde in the cytoplasm. D-Fructose 1-Phosphate D-Glyceraldehyde-3-Phosphate-Lyase (EC 4.1.2.13), encoded by FD00_RS05370 or FD00_RS01490 or FD00_RS10685.
- L-Rhamnulose 1-phosphate <=> Dihydroxyacetone phosphate + (S)-lactaldehyde in the cytoplasm. Rhamnulose-1-phosphate aldolase (EC 4.1.2.19), encoded by FD00_RS01995.
- ATP + D-Mannose => ADP + proton + D-Mannose 6-phosphate in the cytoplasm. Hexokinase (D-Mannose:ATP) (EC 2.7.1.1, 2.7.1.7), no gene assigned.
- D-Mannose 6-phosphate <=> D-Fructose 6-phosphate in the cytoplasm. Mannose-6-Phosphate Isomerase (EC 5.3.1.8), encoded by FD00_RS09630.
- D-Fructose 6-phosphate + hydrogenphosphate => Acetyl phosphate + D-Erythrose 4-phosphate + Water in the cytoplasm. D-Fructose-6-phosphate D-erythrose-4-phosphate-lyase (EC 4.1.2.22), encoded by FD00_RS04375.
- D-Mannitol 1-phosphate + Nicotinamide adenine dinucleotide <=> D-Fructose 6-phosphate + proton + Nicotinamide adenine dinucleotide - reduced in the cytoplasm. mannitol-1-phosphate 5-dehydrogenase (EC 1.1.1.17), encoded by FD00_RS07505.
- Nicotinamide adenine dinucleotide + D-Sorbitol 6-phosphate <=> D-Fructose 6-phosphate + proton + Nicotinamide adenine dinucleotide - reduced in the cytoplasm. sorbitol-6-phosphate dehydrogenase (EC 1.1.1.140), encoded by FD00_RS09805 or FD00_RS09680.
- D-Mannose 1-phosphate <=> D-Mannose 6-phosphate in the cytoplasm. Phosphomannomutase (EC 5.4.2.8), encoded by FD00_RS07030.
- ATP + D-Fructose => ADP + D-Fructose 6-phosphate + proton in the cytoplasm. Hexokinase (D-Fructose:ATP) (EC 2.7.1.1, 2.7.1.4), no gene assigned.
- L-Rhamnose <=> L-Rhamnulose in the cytoplasm. L-rhamnose isomerase (EC 5.3.1.14), encoded by FD00_RS02000.
- ATP + L-Rhamnulose => ADP + proton + L-Rhamnulose 1-phosphate in the cytoplasm. rhamnulokinase (EC 2.7.1.5), encoded by FD00_RS02010.
- Nicotinamide adenine dinucleotide phosphate - reduced + L-Sorbose 1-phosphate <=> Nicotinamide adenine dinucleotide phosphate + D-Sorbitol 6-phosphate in the cytoplasm. L-sorbose 1-phosphate reductase (EC 1.1.1.-), encoded by FD00_RS09670.

Subsystem: Fructose and mannose metabolism